Acetyl-CoA biosynthesis in Paenibacillus psychroresistens

Class: Metabolic intermediate biosynthesis. Proteins placed by automatic annotation (unreviewed entries).

Sub-pathway: acetyl-CoA from acetate
Step 1 of 2: acetate kinase (EC 2.7.2.1). Genes: ackA (EHS13_19055, A0A6B8RN96)
  acetate + ATP = acetyl phosphate + ADP [RHEA:11352]
